Organism: Punica granatum
Source: MapMan bin assignment (PLAZA 5.0)

Small GTPase (3):
PGR031G1063, PGR031G0033, PGR044G1383

Guanyl-nucleotide exchange factor (1):
PGR119G0308

Sar1-GTPase-regulating (1):
PGR031G2640

MapMan bin: Vesicle trafficking > ER export trafficking > Coat protein II (COPII) coatomer machinery > coat protein recruiting
Identifier: 22.1.1.2
Parent bin: Vesicle trafficking > ER export trafficking > Coat protein II (COPII) coatomer machinery
Child terms with annotated genes: Vesicle trafficking > ER export trafficking > Coat protein II (COPII) coatomer machinery > coat protein recruiting > small GTPase (Sar1) (3); Vesicle trafficking > ER export trafficking > Coat protein II (COPII) coatomer machinery > coat protein recruiting > guanyl-nucleotide exchange factor (Sec12) (1); Vesicle trafficking > ER export trafficking > Coat protein II (COPII) coatomer machinery > coat protein recruiting > Sar1-GTPase-regulating protein (Sec16) (1)
